EMBL GEMs Reichenbachiella faecimaris DSM 26133: Cell Envelope Biosynthesis
Organism: Reichenbachiella faecimaris DSM 26133
119 reactions and 40 genes.
The model file names no subsystems; reactions are grouped by the subsystem or pathway that their identifiers have in BiGG, VMH, KEGG or MetaCyc, so a group may be only a fragment of its pathway.

- Acetoacetyl-ACP + H+ + NADPH ⇌ (3R)-3-Hydroxyacyl-[acyl-carrier protein] + NADP+ in the cytosol. 3-oxoacyl-[acyl-carrier-protein] reductase (n-C4:0) (EC 1.1.1.100), encoded by WP_084370579.1 or WP_084370757.1 or WP_084371010.1 or WP_084374017.1.
- (3R)-3-Hydroxyacyl-[acyl-carrier protein] → But-2-enoyl-[acyl-carrier protein] + H2O in the cytosol. 3-hydroxyacyl-[acyl-carrier-protein] dehydratase (n-C4:0) (EC 4.2.1.58), encoded by WP_084371647.1.
- But-2-enoyl-[acyl-carrier protein] + H+ + NADH → Butyryl-ACP (n-C4:0ACP) + NAD+ in the cytosol. Enoyl-[acyl-carrier-protein] reductase (NADH) (n-C4:0) (EC 2.3.1.-), encoded by WP_084374272.1.
- Butyryl-ACP (n-C4:0ACP) + H+ + Malonyl-[acyl-carrier protein] → 3-Oxohexanoyl-[acyl-carrier protein] + Acyl carrier protein + CO2 in the cytosol. 3-oxoacyl-[acyl-carrier-protein] synthase (n-C6:0) (EC 2.3.1.86), encoded by WP_084370857.1 or WP_084370865.1 or WP_084371712.1 or WP_084373959.1.
- 3-Oxohexanoyl-[acyl-carrier protein] + H+ + NADPH ⇌ (R)-3-Hydroxyhexanoyl-[acyl-carrier protein] + NADP+ in the cytosol. 3-oxoacyl-[acyl-carrier-protein] reductase (n-C6:0) (EC 2.3.1.86), encoded by WP_084370579.1 or WP_084370757.1 or WP_084371010.1 or WP_084374017.1.
- (R)-3-Hydroxyhexanoyl-[acyl-carrier protein] → H2O + Trans-Hex-2-enoyl-[acyl-carrier protein] in the cytosol. 3-hydroxyacyl-[acyl-carrier-protein] dehydratase (n-C6:0) (EC 4.2.1.59), encoded by WP_084371647.1.
- H+ + NADH + Trans-Hex-2-enoyl-[acyl-carrier protein] → Hexanoyl-ACP (n-C6:0ACP) + NAD+ in the cytosol. Enoyl-[acyl-carrier-protein] reductase (NADH) (n-C6:0) (EC 2.3.1.-), encoded by WP_084374272.1.
- H+ + Hexanoyl-ACP (n-C6:0ACP) + Malonyl-[acyl-carrier protein] → 3-Oxooctanoyl-[acyl-carrier protein] + Acyl carrier protein + CO2 in the cytosol. 3-oxoacyl-[acyl-carrier-protein] synthase (n-C8:0) (EC 2.3.1.86), encoded by WP_084370857.1 or WP_084370865.1 or WP_084371712.1 or WP_084373959.1.
- 3-Oxooctanoyl-[acyl-carrier protein] + H+ + NADPH ⇌ (R)-3-Hydroxyoctanoyl-[acyl-carrier protein] + NADP+ in the cytosol. 3-oxoacyl-[acyl-carrier-protein] reductase (n-C8:0) (EC 2.3.1.86), encoded by WP_084370579.1 or WP_084370757.1 or WP_084371010.1 or WP_084374017.1.
- (R)-3-Hydroxyoctanoyl-[acyl-carrier protein] → H2O + Trans-Oct-2-enoyl-[acyl-carrier protein] in the cytosol. 3-hydroxyacyl-[acyl-carrier-protein] dehydratase (n-C8:0) (EC 4.2.1.59), encoded by WP_084371647.1.
- H+ + NADH + Trans-Oct-2-enoyl-[acyl-carrier protein] → NAD+ + Octanoyl-ACP (n-C8:0ACP) in the cytosol. Enoyl-[acyl-carrier-protein] reductase (NADH) (n-C8:0) (EC 2.3.1.-), encoded by WP_084374272.1.
- H+ + Malonyl-[acyl-carrier protein] + Octanoyl-ACP (n-C8:0ACP) → 3-Oxodecanoyl-[acyl-carrier protein] + Acyl carrier protein + CO2 in the cytosol. 3-oxoacyl-[acyl-carrier-protein] synthase (n-C10:0) (EC 2.3.1.86), encoded by WP_084370857.1 or WP_084370865.1 or WP_084371712.1 or WP_084373959.1.
- 3-Oxodecanoyl-[acyl-carrier protein] + H+ + NADPH ⇌ (R)-3-Hydroxydecanoyl-[acyl-carrier protein] + NADP+ in the cytosol. 3-oxoacyl-[acyl-carrier-protein] reductase (n-C10:0) (EC 2.3.1.86), encoded by WP_084370579.1 or WP_084370757.1 or WP_084371010.1 or WP_084374017.1.
- (R)-3-Hydroxydecanoyl-[acyl-carrier protein] → H2O + Trans-Dec-2-enoyl-[acyl-carrier protein] in the cytosol. 3-hydroxyacyl-[acyl-carrier-protein] dehydratase (n-C10:0) (EC 4.2.1.59), encoded by WP_084371647.1.
- H+ + NADH + Trans-Dec-2-enoyl-[acyl-carrier protein] → Decanoyl-ACP (n-C10:0ACP) + NAD+ in the cytosol. Enoyl-[acyl-carrier-protein] reductase (NADH) (n-C10:0) (EC 2.3.1.-), encoded by WP_084374272.1.
- Decanoyl-ACP (n-C10:0ACP) + H+ + Malonyl-[acyl-carrier protein] → 3-Oxododecanoyl-[acyl-carrier protein] + Acyl carrier protein + CO2 in the cytosol. 3-oxoacyl-[acyl-carrier-protein] synthase (n-C12:0) (EC 2.3.1.86), encoded by WP_084370857.1 or WP_084370865.1 or WP_084371712.1 or WP_084373959.1.
- 3-Oxododecanoyl-[acyl-carrier protein] + H+ + NADPH ⇌ (R)-3-Hydroxydodecanoyl-[acyl-carrier protein] + NADP+ in the cytosol. 3-oxoacyl-[acyl-carrier-protein] reductase (n-C12:0) (EC 2.3.1.86), encoded by WP_084370579.1 or WP_084370757.1 or WP_084371010.1 or WP_084374017.1.
- (R)-3-Hydroxydodecanoyl-[acyl-carrier protein] → H2O + Trans-Dodec-2-enoyl-[acyl-carrier protein] in the cytosol. 3-hydroxyacyl-[acyl-carrier-protein] dehydratase (n-C12:0) (EC 4.2.1.59), encoded by WP_084371647.1.
- H+ + NADH + Trans-Dodec-2-enoyl-[acyl-carrier protein] → Dodecanoyl-ACP (n-C12:0ACP) + NAD+ in the cytosol. Enoyl-[acyl-carrier-protein] reductase (NADH) (n-C12:0) (EC 2.3.1.-), encoded by WP_084374272.1.
- Dodecanoyl-ACP (n-C12:0ACP) + H+ + Malonyl-[acyl-carrier protein] → 3-Oxotetradecanoyl-[acyl-carrier protein] + Acyl carrier protein + CO2 in the cytosol. 3-oxoacyl-[acyl-carrier-protein] synthase (n-C14:0) (EC 2.3.1.86), encoded by WP_084370857.1 or WP_084370865.1 or WP_084371712.1 or WP_084373959.1.
- 3-Oxotetradecanoyl-[acyl-carrier protein] + H+ + NADPH ⇌ (R)-3-Hydroxytetradecanoyl-[acyl-carrier protein] + NADP+ in the cytosol. 3-oxoacyl-[acyl-carrier-protein] reductase (n-C14:0) (EC 2.3.1.86), encoded by WP_084370579.1 or WP_084370757.1 or WP_084371010.1 or WP_084374017.1.
- (R)-3-Hydroxytetradecanoyl-[acyl-carrier protein] → H2O + Trans-Tetradec-2-enoyl-[acyl-carrier protein] in the cytosol. 3-hydroxyacyl-[acyl-carrier-protein] dehydratase (n-C14:0) (EC 4.2.1.59), encoded by WP_084371647.1.
- H+ + NADH + Trans-Tetradec-2-enoyl-[acyl-carrier protein] → Myristoyl-ACP (n-C14:0ACP) + NAD+ in the cytosol. Enoyl-[acyl-carrier-protein] reductase (NADH) (n-C14:0) (EC 2.3.1.-), encoded by WP_084374272.1.
- H+ + Malonyl-[acyl-carrier protein] + Myristoyl-ACP (n-C14:0ACP) → 3-Oxohexadecanoyl-[acyl-carrier protein] + Acyl carrier protein + CO2 in the cytosol. 3-oxoacyl-[acyl-carrier-protein] synthase (n-C16:0) (EC 2.3.1.86), encoded by WP_084370857.1 or WP_084370865.1 or WP_084371712.1 or WP_084373959.1.
- 3-Oxohexadecanoyl-[acyl-carrier protein] + H+ + NADPH ⇌ R-3-hydroxypalmitoyl-[acyl-carrier protein] + NADP+ in the cytosol. 3-oxoacyl-[acyl-carrier-protein] reductase (n-C16:0) (EC 2.3.1.86), encoded by WP_084370579.1 or WP_084370757.1 or WP_084371010.1 or WP_084374017.1.
- R-3-hydroxypalmitoyl-[acyl-carrier protein] → H2O + Trans-Hexadec-2-enoyl-[acyl-carrier protein] in the cytosol. 3-hydroxyacyl-[acyl-carrier-protein] dehydratase (n-C16:0) (EC 4.2.1.59), encoded by WP_084371647.1.
- H+ + NADH + Trans-Hexadec-2-enoyl-[acyl-carrier protein] → NAD+ + Palmitoyl-ACP (n-C16:0ACP) in the cytosol. Enoyl-[acyl-carrier-protein] reductase (NADH) (n-C16:0) (EC 1.3.1.9), encoded by WP_084374272.1.
- H+ + Malonyl-[acyl-carrier protein] + Palmitoyl-ACP (n-C16:0ACP) → 3-Oxooctadecanoyl-[acyl-carrier protein] + Acyl carrier protein + CO2 in the cytosol. 3-oxoacyl-[acyl-carrier-protein] synthase (n-C18:0) (EC 2.3.1.41), encoded by WP_084370857.1 or WP_084370865.1 or WP_084371712.1 or WP_084373959.1.
- 3-Oxooctadecanoyl-[acyl-carrier protein] + H+ + NADPH ⇌ (R)-3-Hydroxyoctadecanoyl-[acyl-carrier protein] + NADP+ in the cytosol. 3-oxoacyl-[acyl-carrier-protein] reductase (n-C18:0) (EC 1.1.1.100), encoded by WP_084370579.1 or WP_084370757.1 or WP_084371010.1 or WP_084374017.1.
- (R)-3-Hydroxyoctadecanoyl-[acyl-carrier protein] → H2O + Trans-octadec-2-enoyl-[acyl-carrier protein] in the cytosol. 3-hydroxyacyl-[acyl-carrier-protein] dehydratase (n-C18:0) (EC 4.2.1.61), encoded by WP_084371647.1.
- H+ + NADH + Trans-octadec-2-enoyl-[acyl-carrier protein] → NAD+ + Octadecanoyl-ACP (n-C18:0ACP) in the cytosol. Enoyl-[acyl-carrier-protein] reductase (NADH) (n-C18:0) (EC 1.3.1.9), encoded by WP_084374272.1.
- H+ + NADPH + Trans-octadec-2-enoyl-[acyl-carrier protein] → NADP+ + Octadecanoyl-ACP (n-C18:0ACP) in the cytosol. Enoyl-[acyl-carrier-protein] reductase (NADPH) (n-C18:0) (EC 1.3.1.10), encoded by WP_084374272.1.
- Acyl carrier protein + ATP + Tetradecanoate (n-C14:0) → AMP + Myristoyl-ACP (n-C14:0ACP) + Diphosphate in the cytosol. Acyl-[acyl-carrier-protein] synthetase (n-C14:0) (EC 6.2.1.20), no gene assigned.
- H2O + Myristoyl-ACP (n-C14:0ACP) → Acyl carrier protein + H+ + Tetradecanoate (n-C14:0) in the cytosol. Fatty-acyl-ACP hydrolase (EC 3.1.2.14), encoded by WP_084370978.1.
- Acyl carrier protein + ATP + Hexadecanoate (n-C16:0) → AMP + Palmitoyl-ACP (n-C16:0ACP) + Diphosphate in the cytosol. Acyl-[acyl-carrier-protein] synthetase  (n-C16:0) (EC 6.2.1.20), no gene assigned.
- H2O + Palmitoyl-ACP (n-C16:0ACP) → Acyl carrier protein + H+ + Hexadecanoate (n-C16:0) in the cytosol. Fatty-acyl-ACP hydrolase (EC 3.1.2.14), encoded by WP_084370978.1.
- Acyl carrier protein + ATP + Hexadecenoate (n-C16:1) → AMP + Cis-hexadec-9-enoyl-[acyl-carrier protein] (n-C16:1) + Diphosphate in the cytosol. Acyl-[acyl-carrier-protein] synthetase  (n-C16:1), no gene assigned.
- H+ + Cis-hexadec-9-enoyl-[acyl-carrier protein] (n-C16:1) + Malonyl-[acyl-carrier protein] → 3-oxo-cis-vacc-11-enoyl-[acyl-carrier protein] + Acyl carrier protein + CO2 in the cytosol. 3-oxoacyl-[acyl-carrier-protein] synthase (n-C18:1) (EC 2.3.1.179), encoded by WP_084370857.1 or WP_084370865.1 or WP_084371712.1 or WP_084373959.1.
- 3-oxo-cis-vacc-11-enoyl-[acyl-carrier protein] + H+ + NADPH → (R)-3-hydroxy-cis-vacc-11-enoyl-[acyl-carrier protein] + NADP+ in the cytosol. 3-oxoacyl-[acyl-carrier-protein] reductase (n-C18:1) (EC 1.1.1.100), encoded by WP_084370579.1 or WP_084370757.1 or WP_084371010.1 or WP_084374017.1.
- (R)-3-hydroxy-cis-vacc-11-enoyl-[acyl-carrier protein] → H2O + Trans-3-cis-11-vacceoyl-[acyl-carrier protein] in the cytosol. 3-hydroxyacyl-[acyl-carrier-protein] dehydratase (n-C18:1) (EC 4.2.1.61), encoded by WP_084371647.1.
- H+ + NADH + Trans-3-cis-11-vacceoyl-[acyl-carrier protein] → NAD+ + Cis-octadec-11-enoyl-[acyl-carrier protein] (n-C18:1) in the cytosol. Enoyl-[acyl-carrier-protein] reductase (NADH) (n-C18:1) (EC 1.3.1.9), encoded by WP_084374272.1.
- H+ + NADPH + Trans-3-cis-11-vacceoyl-[acyl-carrier protein] → NADP+ + Cis-octadec-11-enoyl-[acyl-carrier protein] (n-C18:1) in the cytosol. Enoyl-[acyl-carrier-protein] reductase (NADPH) (n-C18:1) (EC 1.3.1.10), encoded by WP_084374272.1.
- Acyl carrier protein + ATP + Octadecenoate (n-C18:1) → AMP + Cis-octadec-11-enoyl-[acyl-carrier protein] (n-C18:1) + Diphosphate in the cytosol. Acyl-[acyl-carrier-protein] synthetase  (n-C18:1), no gene assigned.
- Acyl carrier protein + ATP + Decanoate (n-C10:0) → AMP + Decanoyl-ACP (n-C10:0ACP) + Diphosphate in the cytosol. Acyl-[acyl-carrier-protein] synthetase  (n-C10:0) (EC 6.2.1.20), no gene assigned.
- Decanoyl-ACP (n-C10:0ACP) + H2O → Acyl carrier protein + Decanoate (n-C10:0) + H+ in the cytosol. Fatty-acyl-ACP hydrolase (EC 3.1.2.21), encoded by WP_084370978.1.
- Acyl carrier protein + ATP + Octanoate (n-C8:0) → AMP + Octanoyl-ACP (n-C8:0ACP) + Diphosphate in the cytosol. Acyl-[acyl-carrier-protein] synthetase  (n-C8:0) (EC 6.2.1.), no gene assigned.
- H2O + Octanoyl-ACP (n-C8:0ACP) → Acyl carrier protein + H+ + Octanoate (n-C8:0) in the cytosol. Fatty-acyl-ACP hydrolase (EC 3.1.2.21), encoded by WP_084370978.1.
- H2O + Cis-hexadec-9-enoyl-[acyl-carrier protein] (n-C16:1) → Acyl carrier protein + H+ + Hexadecenoate (n-C16:1) in the cytosol. Fatty-acyl-ACP hydrolase (EC 3.1.2.14), encoded by WP_084370978.1.
- H+ + NADPH + Trans-Hexadec-2-enoyl-[acyl-carrier protein] → NADP+ + Palmitoyl-ACP (n-C16:0ACP) in the cytosol. Enoyl-[acyl-carrier-protein] reductase (NADPH) (n-C16:0) (EC 1.3.1.10), encoded by WP_084374272.1.
- H+ + NADPH + Trans-Tetradec-2-enoyl-[acyl-carrier protein] → Myristoyl-ACP (n-C14:0ACP) + NADP+ in the cytosol. Enoyl-[acyl-carrier-protein] reductase (NADPH) (n-C14:0) (EC 2.3.1.86), encoded by WP_084374272.1.
- H+ + NADPH + Trans-Dodec-2-enoyl-[acyl-carrier protein] → Dodecanoyl-ACP (n-C12:0ACP) + NADP+ in the cytosol. Enoyl-[acyl-carrier-protein] reductase (NADPH) (n-C12:0) (EC 2.3.1.86), encoded by WP_084374272.1.
- H+ + NADPH + Trans-Dec-2-enoyl-[acyl-carrier protein] → Decanoyl-ACP (n-C10:0ACP) + NADP+ in the cytosol. Enoyl-[acyl-carrier-protein] reductase (NADPH) (n-C10:0) (EC 2.3.1.86), encoded by WP_084374272.1.
- Trans-Dec-2-enoyl-[acyl-carrier protein] ⇌ Cis-dec-3-enoyl-[acyl-carrier protein] (n-C10:1) in the cytosol. Trans-2-decenoyl-ACP isomerase, encoded by WP_084371647.1.
- Cis-dec-3-enoyl-[acyl-carrier protein] (n-C10:1) + H+ + Malonyl-[acyl-carrier protein] → 3-oxo-cis-dodec-5-enoyl-[acyl-carrier protein] + Acyl carrier protein + CO2 in the cytosol. 3-oxoacyl-[acyl-carrier-protein] synthase (n-C12:1) (EC 2.3.1.41), encoded by WP_084370857.1 or WP_084370865.1 or WP_084371712.1 or WP_084373959.1.
- 3-oxo-cis-dodec-5-enoyl-[acyl-carrier protein] + H+ + NADPH → (R)-3-hydroxy-cis-dodec-5-enoyl-[acyl-carrier protein] + NADP+ in the cytosol. 3-oxoacyl-[acyl-carrier-protein] reductase (n-C12:1) (EC 1.1.1.100), encoded by WP_084370579.1 or WP_084370757.1 or WP_084371010.1 or WP_084374017.1.
- (R)-3-hydroxy-cis-dodec-5-enoyl-[acyl-carrier protein] → H2O + Trans-3-cis-5-dodecenoyl-[acyl-carrier protein] in the cytosol. 3-hydroxyacyl-[acyl-carrier-protein] dehydratase (n-C12:1) (EC 4.2.1.61), encoded by WP_084371647.1.
- H+ + NADH + Trans-3-cis-5-dodecenoyl-[acyl-carrier protein] → Cis-dodec-5-enoyl-[acyl-carrier protein] (n-C12:1) + NAD+ in the cytosol. Enoyl-[acyl-carrier-protein] reductase (NADH) (n-C12:1) (EC 1.3.1.9), encoded by WP_084374272.1.
- Cis-dodec-5-enoyl-[acyl-carrier protein] (n-C12:1) + H+ + Malonyl-[acyl-carrier protein] → 3-oxo-cis-myristol-7-eoyl-[acyl-carrier protein] + Acyl carrier protein + CO2 in the cytosol. 3-oxoacyl-[acyl-carrier-protein] synthase (n-C14:1) (EC 2.3.1.41), encoded by WP_084370857.1 or WP_084370865.1 or WP_084371712.1 or WP_084373959.1.
- 3-oxo-cis-myristol-7-eoyl-[acyl-carrier protein] + H+ + NADPH → (R)-3-hydroxy-cis-myristol-7-eoyl-[acyl-carrier protein] + NADP+ in the cytosol. 3-oxoacyl-[acyl-carrier-protein] reductase (n-C14:1) (EC 1.1.1.100), encoded by WP_084370579.1 or WP_084370757.1 or WP_084371010.1 or WP_084374017.1.
- (R)-3-hydroxy-cis-myristol-7-eoyl-[acyl-carrier protein] → H2O + Trans-3-cis-7-myristoleoyl-[acyl-carrier protein] in the cytosol. 3-hydroxyacyl-[acyl-carrier-protein] dehydratase (n-C14:1) (EC 4.2.1.61), encoded by WP_084371647.1.
- H+ + NADH + Trans-3-cis-7-myristoleoyl-[acyl-carrier protein] → NAD+ + Cis-tetradec-7-enoyl-[acyl-carrier protein] (n-C14:1) in the cytosol. Enoyl-[acyl-carrier-protein] reductase (NADH) (n-C14:1) (EC 1.3.1.9), encoded by WP_084374272.1.
- H+ + Malonyl-[acyl-carrier protein] + Cis-tetradec-7-enoyl-[acyl-carrier protein] (n-C14:1) → 3-oxo-cis-palm-9-eoyl-[acyl-carrier protein] + Acyl carrier protein + CO2 in the cytosol. 3-oxoacyl-[acyl-carrier-protein] synthase (n-C16:1) (EC 2.3.1.41), encoded by WP_084370857.1 or WP_084370865.1 or WP_084371712.1 or WP_084373959.1.
- 3-oxo-cis-palm-9-eoyl-[acyl-carrier protein] + H+ + NADPH → (R)-3-hydroxy-cis-palm-9-eoyl-[acyl-carrier protein] + NADP+ in the cytosol. 3-oxoacyl-[acyl-carrier-protein] reductase (n-C16:1) (EC 1.1.1.100), encoded by WP_084370579.1 or WP_084370757.1 or WP_084371010.1 or WP_084374017.1.
- (R)-3-hydroxy-cis-palm-9-eoyl-[acyl-carrier protein] → H2O + Trans-3-cis-9-palmitoleoyl-[acyl-carrier protein] in the cytosol. 3-hydroxyacyl-[acyl-carrier-protein] dehydratase (n-C16:1) (EC 4.2.1.61), encoded by WP_084371647.1.
- H+ + NADH + Trans-3-cis-9-palmitoleoyl-[acyl-carrier protein] → Cis-hexadec-9-enoyl-[acyl-carrier protein] (n-C16:1) + NAD+ in the cytosol. Enoyl-[acyl-carrier-protein] reductase (NADH) (n-C16:1) (EC 1.3.1.9), encoded by WP_084374272.1.
- H+ + NADPH + Trans-3-cis-9-palmitoleoyl-[acyl-carrier protein] → Cis-hexadec-9-enoyl-[acyl-carrier protein] (n-C16:1) + NADP+ in the cytosol. Enoyl-[acyl-carrier-protein] reductase (NADPH) (n-C16:1) (EC 1.3.1.10), encoded by WP_084374272.1.
- H+ + NADPH + Trans-3-cis-7-myristoleoyl-[acyl-carrier protein] → NADP+ + Cis-tetradec-7-enoyl-[acyl-carrier protein] (n-C14:1) in the cytosol. Enoyl-[acyl-carrier-protein] reductase (NADPH) (n-C14:1) (EC 1.3.1.10), encoded by WP_084374272.1.
- H+ + NADPH + Trans-3-cis-5-dodecenoyl-[acyl-carrier protein] → Cis-dodec-5-enoyl-[acyl-carrier protein] (n-C12:1) + NADP+ in the cytosol. Enoyl-[acyl-carrier-protein] reductase (NADPH) (n-C12:1) (EC 1.3.1.10), encoded by WP_084374272.1.
- H+ + NADPH + Trans-Oct-2-enoyl-[acyl-carrier protein] → NADP+ + Octanoyl-ACP (n-C8:0ACP) in the cytosol. Enoyl-[acyl-carrier-protein] reductase (NADPH) (n-C8:0) (EC 2.3.1.86), encoded by WP_084374272.1.
- H+ + NADPH + Trans-Hex-2-enoyl-[acyl-carrier protein] → Hexanoyl-ACP (n-C6:0ACP) + NADP+ in the cytosol. Enoyl-[acyl-carrier-protein] reductase (NADPH) (n-C6:0) (EC 2.3.1.86), encoded by WP_084374272.1.
- But-2-enoyl-[acyl-carrier protein] + H+ + NADPH → Butyryl-ACP (n-C4:0ACP) + NADP+ in the cytosol. Enoyl-[acyl-carrier-protein] reductase (NADPH) (n-C4:0) (EC 2.3.1.86), encoded by WP_084374272.1.
- 2 D-Alanine + ATP ⇌ ADP + D-Alanyl-D-alanine + H+ + Phosphate in the cytosol. D-alanine-D-alanine ligase (reversible) (EC 6.3.2.4), encoded by WP_084370707.1.
- D-Alanyl-D-alanine + ATP + UDP-N-acetylmuramoyl-L-alanyl-D-gamma-glutamyl-meso-2,6-diaminopimelate → ADP + H+ + Phosphate + UDP-N-acetylmuramoyl-L-alanyl-D-glutamyl-meso-2,6-diaminopimeloyl-D-alanyl-D-alanine in the cytosol. UDP-N-acetylmuramoyl-L-alanyl-D-glutamyl-meso-2,6-diaminopimeloyl-D-alanyl-D-alanine synthetase (EC 6.3.2.10), encoded by WP_084373218.1.
- Undecaprenyl phosphate + UDP-N-acetylmuramoyl-L-alanyl-D-glutamyl-meso-2,6-diaminopimeloyl-D-alanyl-D-alanine → Undecaprenyl-diphospho-N-acetylmuramoyl-L-alanyl-D-glutamyl-meso-2,6-diaminopimeloyl-D-alanyl-D-alanine + UMP in the cytosol. Phospho-N-acetylmuramoyl-pentapeptide-transferase (meso-2,6-diaminopimelate) (EC 2.7.8.13), encoded by WP_084371393.1.
- UDP-N-acetyl-D-glucosamine + Undecaprenyl-diphospho-N-acetylmuramoyl-L-alanyl-D-glutamyl-meso-2,6-diaminopimeloyl-D-alanyl-D-alanine → H+ + Undecaprenyl-diphospho-N-acetylmuramoyl-(N-acetylglucosamine)-L-ala-D-glu-meso-2,6-diaminopimeloyl-D-ala-D-ala + UDP in the cytosol. UDP-N-acetylglucosamine-N-acetylmuramyl-(pentapeptide)pyrophosphoryl-undecaprenol N-acetylglucosamine transferase (EC 2.4.1.227), encoded by WP_084371390.1.
- Ethanolamine → Acetaldehyde + Ammonium in the cytosol. Ethanolamine ammonia-lyase (EC 4.3.1.7), no gene assigned.
- ATP [cytosol] + CoA [cytosol] + Decanoate (n-C10:0) [periplasm] + H+ [periplasm] → AMP [cytosol] + Decanoyl-CoA (n-C10:0CoA) [cytosol] + H+ [cytosol] + Diphosphate [cytosol]. Fatty-acid-CoA ligase (decanoate transport via vectoral Co-A coupling), encoded by WP_084371876.1 or WP_084373193.1.
- ATP [cytosol] + CoA [cytosol] + Dodecanoate (n-C12:0) [periplasm] + H+ [periplasm] → AMP [cytosol] + Dodecanoyl-CoA (n-C12:0CoA) [cytosol] + H+ [cytosol] + Diphosphate [cytosol]. Fatty-acid-CoA ligase (dodecanoate transport via vectoral Co-A coupling), encoded by WP_084371876.1 or WP_084373193.1.
- ATP [cytosol] + CoA [cytosol] + H+ [periplasm] + Tetradecanoate (n-C14:0) [periplasm] → AMP [cytosol] + H+ [cytosol] + Diphosphate [cytosol] + Tetradecanoyl-CoA (n-C14:0CoA) [cytosol]. Fatty-acid-CoA ligase (tetradecanoate transport via vectoral Co-A coupling), encoded by WP_084371876.1 or WP_084373193.1.
- H2O + Tetradecanoyl-CoA (n-C14:0CoA) → CoA + H+ + Tetradecanoate (n-C14:0) in the cytosol. Fatty-acid-CoA thioesterase (tetradecanoate) (EC 3.1.2.2), encoded by WP_084374420.1.
- ATP [cytosol] + CoA [cytosol] + H+ [periplasm] + Tetradecenoate (n-C14:1) [periplasm] → AMP [cytosol] + H+ [cytosol] + Diphosphate [cytosol] + Tetradecenoyl-CoA (n-C14:1CoA) [cytosol]. Fatty-acid-CoA ligase (tetradecenoate transport via vectoral Co-A coupling), encoded by WP_084371876.1 or WP_084373193.1.
- H2O + Tetradecenoyl-CoA (n-C14:1CoA) → CoA + H+ + Tetradecenoate (n-C14:1) in the cytosol. Fatty-acid-CoA thioesterase (tetradecenoate), no gene assigned.
- ATP [cytosol] + CoA [cytosol] + H+ [periplasm] + Hexadecanoate (n-C16:0) [periplasm] → AMP [cytosol] + H+ [cytosol] + Palmitoyl-CoA (n-C16:0CoA) [cytosol] + Diphosphate [cytosol]. Fatty-acid-CoA ligase (hexadecanoate transport via vectoral Co-A coupling), encoded by WP_084371876.1 or WP_084373193.1.
- H2O + Palmitoyl-CoA (n-C16:0CoA) → CoA + H+ + Hexadecanoate (n-C16:0) in the cytosol. Fatty-acid-CoA thioesterase (hexadecanoate) (EC 3.1.2.22), encoded by WP_084374420.1.
- ATP [cytosol] + CoA [cytosol] + H+ [periplasm] + Hexadecenoate (n-C16:1) [periplasm] → AMP [cytosol] + H+ [cytosol] + Hexadecenoyl-CoA (n-C16:1CoA) [cytosol] + Diphosphate [cytosol]. Fatty-acid-CoA ligase (hexadecenoate transport via vectoral Co-A coupling), encoded by WP_084371876.1 or WP_084373193.1.
- H2O + Hexadecenoyl-CoA (n-C16:1CoA) → CoA + H+ + Hexadecenoate (n-C16:1) in the cytosol. Fatty-acid-CoA thioesterase (hexadecenoate), encoded by WP_084374420.1.
- ATP [cytosol] + CoA [cytosol] + H+ [periplasm] + Octadecanoate (n-C18:0) [periplasm] → AMP [cytosol] + H+ [cytosol] + Diphosphate [cytosol] + Stearoyl-CoA (n-C18:0CoA) [cytosol]. Fatty-acid-CoA ligase (octadecanoate transport via vectoral Co-A coupling), encoded by WP_084371876.1 or WP_084373193.1.
- ATP [cytosol] + CoA [cytosol] + H+ [periplasm] + Octadecenoate (n-C18:1) [periplasm] → AMP [cytosol] + H+ [cytosol] + Octadecenoyl-CoA (n-C18:1CoA) [cytosol] + Diphosphate [cytosol]. Fatty-acid-CoA ligase (octadecenoate transport via vectoral Co-A coupling), encoded by WP_084371876.1 or WP_084373193.1.
- H2O + Octadecenoyl-CoA (n-C18:1CoA) → CoA + H+ + Octadecenoate (n-C18:1) in the cytosol. Fatty-acid-CoA thioesterase (octadecenoate), no gene assigned.
- ATP [cytosol] + CoA [cytosol] + H+ [periplasm] + Hexanoate (n-C6:0) [periplasm] → AMP [cytosol] + H+ [cytosol] + Hexanoyl-CoA (n-C6:0CoA) [cytosol] + Diphosphate [cytosol]. Fatty-acid-CoA ligase (hexanoate transport via vectoral Co-A coupling), encoded by WP_084371876.1 or WP_084373193.1.
- ATP [cytosol] + CoA [cytosol] + H+ [periplasm] + Octanoate (n-C8:0) [periplasm] → AMP [cytosol] + H+ [cytosol] + Octanoyl-CoA (n-C8:0CoA) [cytosol] + Diphosphate [cytosol]. Fatty-acid-CoA ligase (octanoate transport via vectoral Co-A coupling), encoded by WP_084371876.1 or WP_084373193.1.
- Acetyl-CoA + D-Glucosamine 1-phosphate → N-Acetyl-D-glucosamine 1-phosphate + CoA + H+ in the cytosol. Glucosamine-1-phosphate N-acetyltransferase (EC 2.3.1.157), encoded by WP_084373000.1.
- N-Acetyl-D-glucosamine 1-phosphate + H+ + UTP → Diphosphate + UDP-N-acetyl-D-glucosamine in the cytosol. UDP-N-acetylglucosamine diphosphorylase (EC 2.7.7.23), encoded by WP_084373000.1.
- Phosphoenolpyruvate + UDP-N-acetyl-D-glucosamine → Phosphate + UDP-N-acetyl-3-O-(1-carboxyvinyl)-D-glucosamine in the cytosol. UDP-N-acetylglucosamine 1-carboxyvinyltransferase (EC 2.5.1.7), encoded by WP_084371680.1.
- H+ + NADPH + UDP-N-acetyl-3-O-(1-carboxyvinyl)-D-glucosamine → NADP+ + UDP-N-acetylmuramate in the cytosol. UDP-N-acetylenolpyruvoylglucosamine reductase (EC 1.3.1.98), encoded by WP_084371165.1.
- L-Alanine + ATP + UDP-N-acetylmuramate → ADP + H+ + Phosphate + UDP-N-acetylmuramoyl-L-alanine in the cytosol. UDP-N-acetylmuramoyl-L-alanine synthetase (EC 6.3.2.8), encoded by WP_084371389.1 or WP_084374133.1.
- ATP + D-Glutamate + UDP-N-acetylmuramoyl-L-alanine → ADP + H+ + Phosphate + UDP-N-acetylmuramoyl-L-alanyl-D-glutamate in the cytosol. UDP-N-acetylmuramoyl-L-alanyl-D-glutamate synthetase (EC 6.3.2.9), encoded by WP_084371392.1.
- Meso-2,6-Diaminoheptanedioate + ATP + UDP-N-acetylmuramoyl-L-alanyl-D-glutamate → ADP + H+ + Phosphate + UDP-N-acetylmuramoyl-L-alanyl-D-gamma-glutamyl-meso-2,6-diaminopimelate in the cytosol. UDP-N-acetylmuramoyl-L-alanyl-D-glutamyl-meso-2,6-diaminopimelate synthetase (EC 6.3.2.13), encoded by WP_084371394.1.
- CTP + D-Glucose 1-phosphate + H+ ⇌ Diphosphate + CDP-glucose in the cytosol. Alpha-D-glucose cytidylyltransferase (EC 2.7.7.33), encoded by WP_084372643.1.
- CDP-glucose → H2O + CDP-4-dehydro-6-deoxy-D-glucose in the cytosol. CDP glucose 4 6 dehydratase (EC 4.2.1.45), no gene assigned.
- H+ + NADH + CDP-4-dehydro-6-deoxy-D-glucose → H2O + NAD+ + CDP-4-dehydro-3-6-dideoxy-D-glucose in the cytosol. CDP 4 dehydro 6 deoxyglucose reductase, no gene assigned.
- H+ + NADH + CDP-4-dehydro-3-6-dideoxy-D-glucose → NAD+ + CDP-abequose in the cytosol. CDP abequose synthase, no gene assigned.
- CDP-abequose + Undecaprenyl diphosphate galactose-rhamnose-mannose → CDP + H+ + Undecaprenyl diphosphate galactose-rhamnose-mannose-abequose in the cytosol. Abequosyl transferase, no gene assigned.
- Acetyl-CoA + Undecaprenyl diphosphate galactose-rhamnose-mannose-abequose → CoA + Undecaprenyl diphosphate galactose-rhamnose-mannose-abequose-acetyl in the cytosol. O-antigen Acetyl-Transferase, no gene assigned.
- DTTP + D-Glucose 1-phosphate + H+ → DTDPglucose + Diphosphate in the cytosol. Glucose-1-phosphate thymidylyltransferase (EC 2.7.7.24), encoded by WP_084372624.1 or WP_084372643.1.
- DTDPglucose → DTDP-4-dehydro-6-deoxy-D-glucose + H2O in the cytosol. DTDPglucose 4,6-dehydratase (EC 4.2.1.46), encoded by WP_084373461.1 or WP_084373573.1.
- DTDP-4-dehydro-6-deoxy-D-glucose → DTDP-4-dehydro-6-deoxy-L-mannose in the cytosol. DTDP-4-dehydrorhamnose 3,5-epimerase (EC 5.1.3.13), encoded by WP_084372625.1 or WP_084372645.1.
- DTDP-4-dehydro-6-deoxy-L-mannose + H+ + NADPH → DTDP-L-rhamnose + NADP+ in the cytosol. DTDP-4-dehydrorhamnose reductase (EC 1.1.1.133), encoded by WP_084373069.1.
- DTDP-L-rhamnose + Undecaprenyl diphosphate galactose → DTDP + H+ + Undecaprenyl diphosphate galactose-rhamnose in the cytosol. Rhamnosyl transferase, no gene assigned.
- GDP-D-mannose + Undecaprenyl diphosphate galactose-rhamnose → GDP + H+ + Undecaprenyl diphosphate galactose-rhamnose-mannose in the cytosol. Mannosyl transferase, no gene assigned.
- D-Fructose 6-phosphate + L-Glutamine → D-Glucosamine 6-phosphate + L-Glutamate in the cytosol. Glutamine-fructose-6-phosphate transaminase (EC 2.6.1.16), encoded by WP_084372418.1.
- D-Glucosamine 1-phosphate ⇌ D-Glucosamine 6-phosphate in the cytosol. Phosphoglucosamine mutase (EC 5.4.2.10), no gene assigned.
- D-Glutamate ⇌ L-Glutamate in the cytosol. Glutamate racemase (EC 5.1.1.3), encoded by WP_084371603.1.
- GDP + H+ + D-Mannose 1-phosphate → GDP-D-mannose + Phosphate in the cytosol. Mannose-1-phosphate guanylyltransferase (GDP) (EC 2.7.7.22), encoded by WP_084372671.1.
- H2O + 1D-myo-Inositol 1-phosphate → Myo-Inositol + Phosphate in the cytosol. Myo-inositol 1-phosphatase (EC 3.1.3.25), encoded by WP_084370525.1 or WP_084372640.1 or WP_084373415.1.
- H2O + Undecaprenyl diphosphate → H+ + Phosphate + Undecaprenyl phosphate in the cytosol. Undecaprenyl-diphosphatase, encoded by WP_084373278.1.
- 2 H+ + Undecaprenyl phosphate + UDPgalactose → UMP + Undecaprenyl diphosphate galactose in the cytosol. Undecaprenol-phosphate galactosephosphotransferase, no gene assigned.
- H2O + Undecaprenyl diphosphate → H+ + Phosphate + Undecaprenyl phosphate in the extracellular space. Undecaprenyl-diphosphatase (periplasm), encoded by WP_084373278.1.
- H2O + 2 NAD+ + UDPglucose → 3 H+ + 2 NADH + UDP-D-glucuronate in the cytosol. UDPglucose 6-dehydrogenase (EC 1.1.1.22), encoded by WP_084373463.1.

Genes: WP_084371647.1, WP_084370579.1, WP_084370757.1, WP_084371010.1, WP_084374017.1, WP_084370857.1, WP_084370865.1, WP_084371712.1, WP_084373959.1, WP_084370707.1, WP_084374272.1, WP_084370978.1, WP_084374420.1, WP_084371876.1, WP_084373193.1, WP_084373000.1, WP_084372643.1, WP_084372624.1, WP_084372418.1, WP_084371603.1, WP_084372671.1, WP_084370525.1, WP_084372640.1, WP_084373415.1, WP_084371393.1, WP_084372625.1, WP_084372645.1, WP_084373069.1, WP_084373461.1, WP_084373573.1, WP_084371394.1, WP_084371680.1, WP_084371390.1, WP_084371392.1, WP_084371389.1, WP_084374133.1, WP_084371165.1, WP_084373278.1, WP_084373463.1, WP_084373218.1